Coenzyme metabolism > iron-sulfur cluster assembly machinery > mitochondrial ISC system > transfer phase > chaperone (HSCA)
Sorghum bicolor, MapMan bin assignment (PLAZA 5.0)

Identifier: 7.11.2.2.5
Parent bin: Coenzyme metabolism > iron-sulfur cluster assembly machinery > mitochondrial ISC system > transfer phase

Genes assigned to this bin (2):
- LOC8055880 (heat shock 70 kDa protein, mitochondrial)
- Sobic.001G193500
